A KEGG organism pathway
Organism: Biomphalaria glabrata (bloodfluke planorb) (Eukaryotes > Animals > other Protostomes > Mollusks)
The steps and any description are KEGG's general ones. This genome's genes are matched to them by orthology.
Only part of this genome's gene assignments is listed here.

Reaction sequence 1
Step 1: D-Glucose 1-phosphate => UDP-glucose. UTP + D-Glucose 1-phosphate <=> Diphosphate + UDP-glucose (R00289, EC 2.7.7.9). Catalysed by UTP--glucose-1-phosphate uridylyltransferase: 106051987.
Step 2: UDP-glucose => UDP-glucuronate. UDP-glucose + H2O + 2 NAD+ <=> UDP-glucuronate + 2 NADH + 2 H+ (R00286, EC 1.1.1.22). Catalysed by UDPglucose 6-dehydrogenase: 106064421.
Step 3: UDP-glucuronate <=> beta-D-Glucuronoside. UDP-glucuronate + ROH <=> UDP + beta-D-Glucuronoside (R01383, EC 2.4.1.17). Catalysed by glucuronosyltransferase: 106050234, 106050632, 106050670, 106052559, 106053321, 106054030, 106058445, 106061084, 106062508, 106063962, 106063964, 106068208.
Step 4: beta-D-Glucuronoside => D-Glucuronate. H2O + beta-D-Glucuronoside <=> D-Glucuronate + Alcohol (R01478, EC 3.2.1.31). Catalysed by beta-glucuronidase: 106061342.
Step 5: D-Glucuronate <=> L-Gulonate. L-Gulonate + NADP+ <=> D-Glucuronate + NADPH + H+ (R01481, EC 1.1.1.2). Catalysed by alcohol dehydrogenase (NADP+): 106057195.
Step 6: L-Gulonate <=> L-Gulono-1,4-lactone. L-Gulono-1,4-lactone + H2O <=> L-Gulonate (R02933, EC 3.1.1.17). Catalysed by gluconolactonase: 106059244.
Step 7: L-Gulono-1,4-lactone => Ascorbate. L-Gulono-1,4-lactone + Oxygen <=> L-xylo-Hexulonolactone + Hydrogen peroxide (R03184, EC 1.1.3.8). Catalysed by L-gulonolactone oxidase: 106064532. Then: Ascorbate <=> L-xylo-Hexulonolactone (R00647). Non-enzymatic. Alternatively: L-Gulono-1,4-lactone + Oxygen <=> Ascorbate + Hydrogen peroxide (R10053, EC 1.1.3.8). Catalysed by L-gulonolactone oxidase: 106064532.

Further reactions
- myo-Inositol => D-Glucuronate. myo-Inositol + Oxygen <=> D-Glucuronate + H2O (R01184, EC 1.13.99.1). Catalysed by inositol oxygenase: 106078425.
- UDP-glucuronate => D-Glucuronate. UDP-glucuronate + H2O <=> UDP + D-Glucuronate (R08615, EC 2.4.1.17). Catalysed by glucuronosyltransferase: 106050234, 106050632, 106050670, 106052559, 106053321, 106054030, 106058445, 106061084, 106062508, 106063962, 106063964, 106068208.
- D-Glucuronolactone <=> D-Glucarate. D-Glucuronolactone + NAD+ + 2 H2O <=> D-Glucarate + NADH + H+ (R02957, EC 1.2.1.3). Catalysed by aldehyde dehydrogenase (NAD+): 106060554, 106073690, 106078329; aldehyde dehydrogenase family 9 member A1: 106072008; aldehyde dehydrogenase family 7 member A1: 106079896.
- 2,5-Dioxopentanoate <=> 2-Oxoglutarate. 2,5-Dioxopentanoate + NADP+ + H2O <=> 2-Oxoglutarate + NADPH + H+ (R00264, EC 1.2.1.3). Catalysed by aldehyde dehydrogenase (NAD+): 106060554, 106073690, 106078329.

This pathway is Ascorbate and aldarate metabolism - Biomphalaria glabrata (bloodfluke planorb).
KEGG pathway bgt00053
Class: Metabolism > Carbohydrate metabolism

Modules complete in this genome
- Ascorbate biosynthesis, animals, glucose-1P => ascorbate (M00129)
